Organism: Aerosticca soli Dysh456, genome GCF_003967035.1 (Gammaproteobacteria); 2 of 18 orthologous groups of one pathway present.

- VirB4, Type IV secretion system ATPase VirB4 (COG3451): ALSL_RS02645 (WP_100852861.1, 963 aa)
- VirD4, Type IV secretion/DNA transfer system ATPase VirD4/TraG/TraD (COG3505): ALSL_RS02735 (WP_003116813.1, 730 aa)
Not found in this genome: VirB1 (COG6031), VirB2 (COG3838), VirB3 (COG3702), VirB5 (COG6032), VirB6 (COG3704), VirB7 (COG6033), VirB8 (COG3736), VirB9 (COG3504), VirB10 (COG2948), VirB11 (COG0630), VirD2 (COG3843), VirJ (COG3946), TraF (COG4959), TrbD (COG5268), TrbF (COG3701), TrbL (COG3846)

Pathway or system: Type IV secretion system.
